Organism: Rattus norvegicus

Inferred computationally, by protein orthology, from the curated human pathway; names of forms and residue numbers follow that pathway's proteins.

Steps in order:

Reaction 1: Release of 40S and 60S subunits from the 80S ribosome
Reaction: EIF1AX + 80S ribosome → EIF1AX + 60S ribosomal complex + 40S ribosomal complex
Compartment: cytosol
Where:
  80S ribosome = complex of 60S ribosomal complex, 40S ribosomal complex
  60S ribosomal complex = complex of Rpl30, RPL34, Homologues of RPL37, Homologues of RPL9, Homologues of RPL12, RPL27, RPL5, Homologues of RPL35A, Ubc(77-128), RPL7, Ghost homologue of 28S rRNA, RPL14, RPL13A, RPL6, RPLP2, Ghost homologue of 5.8S rRNA, RPL28, RPL11, RPL18, RPLP1, RPL18A, RPL3,RPL3L, RPL19, RPLP0, Ghost homologue of RPL41, RPL36A,RPL36AL, RPL10A, RPL23A, RPL13, RPL4, Ghost homologue of RPL37A, RPL15, Homologues of RPL36, RPL23, RPL24, RPL26, Homologues of RPL7A, LOC134480579, Homologues of RPL29, RPL17, RPL35, RPL38, Homologues of RPL31, RPL39,RPL39L, Ghost homologue of 5S rRNA, RPL8, RPL10,RPL10L, RPL22,RPL22L1, RPL32, RPL27A(2-148)
  Homologues of RPL37 = any of RPL37 (Rpl37l4), RPL37
  Homologues of RPL9 = any of A0A0G2JXD0, RPL9
  Homologues of RPL12 = any of Rpl12-ps1, RPL12
  Homologues of RPL35A = any of RPL35A (Rpl35al8), Rpl35al8
  RPL3,RPL3L = any of RPL3, RPL3L
  RPL36A,RPL36AL = any of RPL36A, Homologues of RPL36AL
  Homologues of RPL36AL = any of A0A8I6A205, Rpl36al1 (Rpl36al-ps5), LOC100910714, Rpl36a
  Homologues of RPL36 = any of Rpl36l3, Rpl36l5, RPL36
  Homologues of RPL7A = any of AABR07072440.1, LOC134486107
  Homologues of RPL29 = any of D3ZIV1, LOC120093247, RPL29
  Homologues of RPL31 = any of Rpl31l15, RPL31
  RPL39,RPL39L = any of RPL39, Rpl39l1
  RPL10,RPL10L = any of RPL10, A0A8I6G4V0
  RPL22,RPL22L1 = any of RPL22, RPL22L1 homologue B2RZD5
  40S ribosomal complex = complex of RPS19, RPS25, RPS29, RPS9, RPS16, RPSA, A0A8I5ZX29, RPS28, Uba52(77-156), RPS6, RPS14, Homologues of RPS7, Homologues of RPS26, RPS15A, RPS23, RPS4X,RPS4Y1,RPS4Y2, RPS27,RPS27L, RPS24, FAU, RPS2(1-293), Ghost homologue of 18S rRNA, RPS17, RPS18, RPS10, RPS3, RPS21, RPS20, RPS8, RPS11, RPS13, RPS5, RPS3A, RPS15
  Homologues of RPS7 = any of RPS7 (Rps7-ps23), RPS7
  Homologues of RPS26 = any of RPS26 (Rps26l6), RPS26
  RPS4X,RPS4Y1,RPS4Y2 = any of RPS4X, Homologues of RPS4Y1
  Homologues of RPS4Y1 = any of Rps4x-ps13, Rps4x
  RPS27,RPS27L = any of RPS27, RPS27L
Next: step 2
Leads on, in another pathway, to: The 60S subunit joins the translation initiation complex

Reaction 2: eIF3 and eIF1A bind to the 40S subunit
Reaction: EIF1AX + eIF3 subunits complex + 40S ribosomal complex → 40S:eIF3:eIF1A
Compartment: cytosol
Where:
  eIF3 subunits complex = complex of EIF3J, EIF3B, EIF3C, EIF3G, EIF3K, EIF3F, EIF3I, EIF3L, EIF3E, EIF3M, EIF3H, EIF3D, EIF3A
  40S:eIF3:eIF1A = complex of EIF1AX, eIF3 subunits complex, 40S ribosomal complex
Evidence (PubMed): 592399, 6901506, 641056, 429297, 12493757
Leads on, in another pathway, to: Formation of the ternary complex, and subsequently, the 43S complex

Genes (111): A0A0G2JXD0, A0A8I5ZX29, A0A8I6A205, A0A8I6G4V0, AABR07072440.1, B2RZD5, D3ZIV1, Eif1ax, Eif3a, Eif3b, Eif3c, Eif3d, Eif3e, Eif3f, Eif3g, Eif3h, Eif3i, Eif3j, Eif3k, Eif3l, Eif3m, Fau, LOC100910714, LOC120093247, LOC134480579, LOC134486107, Rpl10, Rpl10a, Rpl11, Rpl12, Rpl12-ps1, Rpl13, Rpl13a, Rpl14, Rpl15, Rpl17, Rpl18, Rpl18a, Rpl19, Rpl22, Rpl23, Rpl23a, Rpl24, Rpl26, Rpl27, Rpl27a, Rpl28, Rpl29, Rpl3, Rpl30, Rpl31, Rpl31l15, Rpl32, Rpl34, Rpl35, Rpl35al8, Rpl36, Rpl36a, Rpl36al-ps5, Rpl36l3, Rpl36l5, Rpl37, Rpl37l4, Rpl38, Rpl39, Rpl39l1, Rpl3l, Rpl4, Rpl5, Rpl6, Rpl7, Rpl8, Rpl9, Rplp0, Rplp1, Rplp2, Rps10, Rps11, Rps13, Rps14, Rps15, Rps15a, Rps16, Rps17, Rps18, Rps19, Rps2, Rps20, Rps21, Rps23, Rps24, Rps25, Rps26, Rps26l6, Rps27, Rps27l, Rps28, Rps29, Rps3, Rps3a, Rps4x, Rps4x-ps13, Rps5, Rps6, Rps7, Rps7-ps23, Rps8, Rps9, Rpsa, Uba52, Ubc

Name of the pathway: Formation of a pool of free 40S subunits
Reactome R-RNO-72689

Part of: Cap-dependent Translation Initiation